Organism: Cicer arietinum ICC4958
Source: Carietinum_icc4958Cyc enzyme list, placed on PMN pathways by enzyme name (computationally predicted pathway/genome database)

Reaction steps:
1. a (2R,3S,4S)-leucoanthocyanidin + 2-oxoglutarate + dioxygen => a (4S)- 2,3-dehydroflavan-3,4-diol + succinate + CO2 + H2O (EC 1.14.20.4)
   enzyme: anthocyanidin synthase, encoded by Ca_23251, Ca_13160, Ca_22171
2. a (4S)- 2,3-dehydroflavan-3,4-diol + H+ => an anthocyanidin with a 3-hydroxy group + H2O (spontaneous)
3. UDP-α-D-glucose + an anthocyanidin with a 3-hydroxy group => an anthocyanidin-3-O-β-D-glucoside + UDP + H+ (EC 2.4.1.115)
   enzyme: anthocyanidin 3-O-glucosyltransferase, encoded by Ca_25252, Ca_26268, Ca_16071, Ca_02590, Ca_21490, Ca_21491

Genes (9): Ca_23251, Ca_13160, Ca_22171, Ca_25252, Ca_26268, Ca_16071, Ca_02590, Ca_21490, Ca_21491

Pathway name: anthocyanin biosynthesis

Identifier: PWY-5125
Synonyms: cyanidin 3-O-glucoside biosynthesis
Pathway class: Anthocyanin Biosynthesis
Linked pathways: leucopelargonidin and leucocyanidin biosynthesis; (2R,3S,4S)-leucopelargonidin -> leucopelargonidin and leucocyanidin biosynthesis; (2R,3S,4S)-leucocyanidin -> leucopelargonidin and leucocyanidin biosynthesis
Evidence in the reference record: experimental
References: PMID 11130659, 14561507, 16084717, 15282635, 12828368, 11960739, 11820759, 14552794, 16106293, 11796114, 16494872, 10074715, 11316805, 12240335, 15647808, 15807784, 8819318, 11743081, 3970546, 16464150, 15882656, 12586894, 10938372, 14675436, 11117881, 12789508, 15860424

Summary (from the reference record of this pathway):
General background: Anthocyanins are water-soluble, secondary plant products that constitute a major subgroup (about 15 to 20%) of flavonoids. Almost all vascular plants possess basic anthocyanins such as pelargonidin-3-O-glucoside and cyaniding-3-O-glucoside (this pathway) responsible for the red to magenta coloration of flowers and fruits and delphinidin-3-O-glucoside (anthocyanin biosynthesis (delphinidin 3-O-glucoside)) introducing blue tones to the floral organs of plants [PMID 11130659]. Anthocyanins play important roles as pigments of flowers and fruits in numerous plants across the plant kingdom to attract insects for pollination and act as protectants against UV-B irradiation [PMID 14561507]. They also exhibit anti-oxidant activities and therefore may serve as potential anticancer [PMID 16084717] and anti-arteriosclerosis compounds in human health [PMID 15282635] [PMID 12828368] [PMID 11960739]. Anthocyanines constitute biological active metabolites that also modulate inter-species relationships being intimately connected with the co-existence of plants with, e.g. insects, mammals, and birds [PMID 11820759]. About the pathway: Enzymes: The crucial step in this pathway is the oxidation of leucoanthocyanidins to generate respective cyanidins. Despite of intensive research over the last years (e.g. [PMID 14552794] [PMID 16106293]) this enzymatic step is still not completely understood and requires further study. Anthocyanidin synthase (ANS), a 2-oxoglutarate iron-dependent oxygenase, catalyzes the penultimate step in the biosynthesis of the anthocyanin class of flavonoids [PMID 11796114]. Anthocyanidin synthase catalyzes the in vitro conversion of leucoanthocyanidins to dihydroflavonol and flavonol intermediates (cis- and trans-isoforms) and to a minor degree anthocyanidins. In addition, (+)-catechin was found to be accepted by the ANS forming a 4,4-dimer of the oxidized (+)-catechin [PMID 16494872]. The formation of colored anthocyanidins such as pelargonidin and cyanidin from colorless leucoanthocyanidins (leucopelargonidin, leucocyanidin) was detected by the ANS-catalyzed reaction in the presence of ferrous ion, 2-oxoglutarate and ascorbate, being followed by acidification with HCI [PMID 10074715]. It has been shown that recombinant ANSs from several model plant species, snapdragon, petunia, torenia, and maize, catalyze the formation of anthocyanidins in vitro through a 2-oxoglutarate-dependent oxidation of corresponding leucoanthocyanidins [PMID 11316805]. Assuming that the site of initial oxidation is the same for anthocyanidin and dihydroflavonol formation, evidence is presented for initial oxidation at the C-3 position of the flavonoid C-ring and for two bifurcating steps during catalysis by anthocyanidin synthase [PMID 12240335]. It is assumed that the anthocyanidin synthase proceeds via stereospecific hydroxylation at the C-3 atom of the leucocyanidins which furthermore spontaneously dehydrate and finally form stable isomers, i.e. anthocyanidin pseudobase (3-flaven-2,3-diol). The other enzyme of the pathway, UDPG: flavonoid 3-O-glucosyltransferase (3-UGT) is considered as a final enzyme necessary for producing the earliest stable anthocyanin molecules in plant cells. Glucosylation is one of the most prominent modifications of compounds involved in plant secondary metabolism and often represents final steps within a pathway [PMID 15647808]. Flavonoid 3-O-glucosyltransferases catalyzing red to magenta colored anthocyanins have been identified in many plant genera such as Arabidopsis [PMID 15807784] and Gentiana [PMID 8819318]. Regulation: The flavonoid biosynthetic pathway belongs to one of the most intensely studied areas of plant secondary metabolism [PMID 11743081] and provides probably the best-investigated regulatory system in plants [PMID 15860424]. It has long been suggested that enzymes involved in the phenylpropanoid and flavonoid pathweay form multienzyme complexes that channel substrates towards required metabolic routes and entail a complex regulation [PMID 3970546]. Anthocyanin and proanthocyanin biosynthesis is basically regulated by transcription factors with MYB or helix-loop-helix (HLH) domains and a WD40 protein. Those proteins are able to mutually interact in response to the demand of the plant resulting in the activation of corresponding structural pigmentation genes [PMID 16464150] [PMID 15882656] [PMID 12586894]. Little is known so far what regulates the regulators, but light and plant hormones have been established to be central to the expression of anthocyanin biosynthetic genes [PMID 16464150]. Transport: Anthocyanins are known to be accumulated in vacuoles where the acidic environment finally causes the alteration from colorless to colored pigments. A growing body of evidence specifies that flavonoid synthesis takes place in the cytoplasm indicating that a transport step is involved in the overall biosynthesis scheme [PMID 16464150]. Genes encoding glutathione S-transferases (GST's) linked to the sequestration of anthocyanins into the tonoplast have been found in Petunia (AN9) [PMID 10938372], carnation [PMID 12789508] and Arabidopsis (TT19) [PMID 14675436]. Besides transporters that bind to certain anthocyanins and carry them to the vacuole special intravacuolar bodies, i.e. anthocyanic vacuolar inclusions (AVIs) have been found to be involved in the transport and/or accumulation of anthocyanins. They appear to serve as anthocyanin traps concentrating the pigments (preferentially anthocyanidin 3,5-diglycosides) to a proteinaceous matrix [PMID 11117881].
